L-isoleucine biosynthesis in Phyllobacterium sophorae

Class: Amino-acid biosynthesis. Proteins placed by automatic annotation (unreviewed entries).

Sub-pathway: 2-oxobutanoate from L-threonine
Step 1 of 1: threonine ammonia-lyase (EC 4.3.1.19). Genes: ilvA (CU103_06410, A0A2P7BIA5)
  L-threonine = 2-oxobutanoate + NH4(+) [RHEA:22108]

Sub-pathway: 2-oxobutanoate from pyruvate
Step 1 of 3: (R)-citramalate synthase (EC 2.3.3.21). Genes: CU103_14630 (A0A2P7BAM8)
  pyruvate + acetyl-CoA + H2O = (3R)-citramalate + CoA + H(+) [RHEA:19045]

Sub-pathway: L-isoleucine from 2-oxobutanoate
Step 1 of 4: acetolactate synthase (EC 2.2.1.6). Genes: CU103_04690 (A0A2P7BHF3), CU103_04685 (A0A2P7BHF5)
  2 pyruvate + H(+) = (2S)-2-acetolactate + CO2 [RHEA:25249]
Step 2 of 4: ketol-acid reductoisomerase (NADP(+)) (EC 1.1.1.86); ketol-acid reductoisomerase [NAD(P)(+)] (EC 1.1.1.383). Genes: ilvC (CU103_04745, A0A2P7BHI1)
  (2R)-2,3-dihydroxy-3-methylbutanoate + NADP(+) = (2S)-2-acetolactate + NADPH + H(+) [RHEA:22068]
  (2R,3R)-2,3-dihydroxy-3-methylpentanoate + NADP(+) = (S)-2-ethyl-2-hydroxy-3-oxobutanoate + NADPH + H(+) [RHEA:13493]
Step 3 of 4: dihydroxy-acid dehydratase (EC 4.2.1.9). Genes: ilvD (CU103_14055, A0A2P7BCF5), ilvD (CU103_02595, A0A2P7BLG5)
  (2R,3R)-2,3-dihydroxy-3-methylpentanoate = (S)-3-methyl-2-oxopentanoate + H2O [RHEA:27694]
  (2R)-2,3-dihydroxy-3-methylbutanoate = 3-methyl-2-oxobutanoate + H2O [RHEA:24809]
Step 4 of 4: branched-chain-amino-acid transaminase (EC 2.6.1.42). Genes: ilvE (CU103_11165, A0A2P7BDB7)
  L-isoleucine + 2-oxoglutarate = (S)-3-methyl-2-oxopentanoate + L-glutamate [RHEA:24801]
  L-valine + 2-oxoglutarate = 3-methyl-2-oxobutanoate + L-glutamate [RHEA:24813]
  L-leucine + 2-oxoglutarate = 4-methyl-2-oxopentanoate + L-glutamate [RHEA:18321]
